Polypeptide chain elongation in Bergeyella cardium

Class: Protein biosynthesis. Proteins placed by automatic annotation (unreviewed entries).

Other members. Genes: efp (DBX24_07120, A0A6P1QWZ7)
